Protein homeostasis > ubiquitin-proteasome system > ubiquitin-fold protein conjugation > SUMO conjugation (sumoylation) > SUMO E3 ligase activities > E3 ligase (SIZ1)
Vanilla planifolia, MapMan bin assignment (PLAZA 5.0)

Identifier: 19.2.2.2.4.1
Parent bin: Protein homeostasis > ubiquitin-proteasome system > ubiquitin-fold protein conjugation > SUMO conjugation (sumoylation) > SUMO E3 ligase activities

Genes assigned to this bin (3):
- HPP92_003608
- HPP92_019465
- HPP92_019466
